MapMan bin: External stimuli response > symbiont > symbiosis signalling pathway > symbiosis factor (VAPYRIN)
Species: Malus domestica
Database: MapMan bin assignment (PLAZA 5.0)
Identifier: 26.10.1.10
Parent bin: External stimuli response > symbiont > symbiosis signalling pathway

Genes assigned to this bin (2):
- MD12G1008200
- MD14G1005600
